Pathway: Propanoate metabolism - Trichlorobacter ammonificans
KEGG pathway tamm00640
Organism: Trichlorobacter ammonificans (Prokaryotes > Bacteria > Thermodesulfobacteriota > Trichlorobacter)
Genes are placed on KEGG's reference pathway by orthology. The organism may not use every step.
Class: Metabolism > Carbohydrate metabolism

## Propanoyl-CoA metabolism, propanoyl-CoA => succinyl-CoA (module M00741, partly present)
Step 1: Propanoyl-CoA => (S)-Methylmalonyl-CoA. Reaction R01859. No gene is listed for this step.
Step 2: (S)-Methylmalonyl-CoA <=> (R)-Methylmalonyl-CoA. (R)-Methylmalonyl-CoA <=> (S)-Methylmalonyl-CoA (R02765, EC 5.1.99.1). Catalysed by methylmalonyl-CoA/ethylmalonyl-CoA epimerase: GEAMG1_2609.
Step 3: (R)-Methylmalonyl-CoA <=> Succinyl-CoA (R00833, EC 5.4.99.2). Catalysed by methylmalonyl-CoA mutase: scpA (GEAMG1_2611).

## Further reactions
- (Z)-But-2-ene-1,2,3-tricarboxylate <=> (2S,3R)-3-Hydroxybutane-1,2,3-tricarboxylate. (2S,3R)-3-Hydroxybutane-1,2,3-tricarboxylate <=> (Z)-But-2-ene-1,2,3-tricarboxylate + H2O (R04425, EC 4.2.1.99). Catalysed by aconitate hydratase 2 / 2-methylisocitrate dehydratase: acnB (GEAMG1_1833).
- Propanoyl phosphate <=> Propanoyl-CoA. Propanoyl-CoA + Orthophosphate <=> Propanoyl phosphate + CoA (R00921, EC 2.3.1.8). Catalysed by phosphate acetyltransferase: pta (GEAMG1_2234).
- Enzyme N6-(dihydrolipoyl)lysine => Enzyme N6-(lipoyl)lysine. Enzyme N6-(dihydrolipoyl)lysine + NAD+ <=> Enzyme N6-(lipoyl)lysine + NADH + H+ (R07618, EC 1.8.1.4). Catalysed by dihydrolipoyl dehydrogenase: lpd (GEAMG1_0606).
- Propanoate <=> Propanoyl phosphate. ATP + Propanoate <=> ADP + Propanoyl phosphate (R01353, EC 2.7.2.1). Catalysed by acetate kinase: ackA (GEAMG1_1420).
- Propenoyl-CoA => Propanoyl-CoA. Propanoyl-CoA + NADP+ <=> Propenoyl-CoA + NADPH + H+ (R00919, EC 1.3.1.-). Catalysed by acrylyl-CoA reductase (NADPH): yhfP (GEAMG1_2105).
- Acetyl-CoA => Malonyl-CoA. ATP + Acetyl-CoA + HCO3- <=> ADP + Orthophosphate + Malonyl-CoA (R00742, EC 6.4.1.2). Catalysed by acetyl-CoA carboxylase, biotin carboxylase subunit: accC (GEAMG1_2323); acetyl-CoA carboxylase carboxyl transferase subunit alpha: accA (GEAMG1_1897); acetyl-CoA carboxylase carboxyl transferase subunit beta: accD (GEAMG1_0597); acetyl-CoA carboxylase biotin carboxyl carrier protein: accB (GEAMG1_2324).
- (S)-Methylmalonyl-CoA => Propanoyl-CoA. (S)-Methylmalonyl-CoA <=> Propanoyl-CoA + CO2 (R00923, EC 4.1.1.-). Catalysed by methylmalonyl-CoA decarboxylase: scpB (GEAMG1_0735).
- Succinate <=> Succinyl-CoA. ATP + Succinate + CoA <=> ADP + Orthophosphate + Succinyl-CoA (R00405, EC 6.2.1.5). Catalysed by succinyl-CoA synthetase alpha subunit: sucD (GEAMG1_1002); succinyl-CoA synthetase beta subunit: sucC (GEAMG1_1003).
- Glycerone phosphate => Methylglyoxal. Glycerone phosphate <=> Methylglyoxal + Orthophosphate (R01016, EC 4.2.3.3). Catalysed by methylglyoxal synthase: mgsA (GEAMG1_2647).

## Compounds on the reference map, across all species
Acetyl-CoA; Succinate; Thiamin diphosphate; Malonyl-CoA; Succinyl-CoA; beta-Alanine; Propanoyl-CoA; 2-Oxobutanoate; Glycerone phosphate; Propanoate; (S)-Lactate; 3-Oxopropanoate; (S)-Lactaldehyde; Propanal; Acrylic acid; Methylglyoxal; Propane-1,2-diol; (S)-Methylmalonyl-CoA; Propynoate; Lactoyl-CoA; Propenoyl-CoA; 3-Hydroxypropanoate; (R)-Methylmalonyl-CoA; Methylmalonate; 2-Methylcitrate; beta-Alanyl-CoA; Propanoyl phosphate; (Z)-But-2-ene-1,2,3-tricarboxylate; (2S,3R)-3-Hydroxybutane-1,2,3-tricarboxylate; Hydroxyacetone; 3-Hydroxypropionyl-CoA; Propane-1-ol; Propionyladenylate; 2-Hydroxybutanoic acid; 3-Oxopropionyl-CoA; (S)-Methylmalonate semialdehyde; Enzyme N6-(lipoyl)lysine; Enzyme N6-(dihydrolipoyl)lysine; 2-(alpha-Hydroxypropyl)thiamine diphosphate; Enzyme N6-(S-propyldihydrolipoyl)lysine; 2-Methyl-trans-aconitate

## Related pathways
- Glycolysis / Gluconeogenesis; Citrate cycle (TCA cycle); Glycine, serine and threonine metabolism; Cysteine and methionine metabolism; Valine, leucine and isoleucine degradation; beta-Alanine metabolism; Pyruvate metabolism; C5-Branched dibasic acid metabolism; Pantothenate and CoA biosynthesis
